# Ribosome - Paucibacter sp. KCTC 42545
KEGG pathway pkt03010
Organism: Paucibacter sp. KCTC 42545 (Prokaryotes > Bacteria > Betaproteobacteria > Roseateles)
Genes are placed on KEGG's reference pathway by orthology. The organism may not use every step.
Only part of this genome's gene assignments is listed here.
Class: Genetic Information Processing > Translation

[Genes]
  rplT (AT984_03350): large subunit ribosomal protein L20 [K02887]
  rplW (AT984_21865): large subunit ribosomal protein L23 [K02892]
  rplX (AT984_21915): large subunit ribosomal protein L24 [K02895]
  rpmA (AT984_14530): large subunit ribosomal protein L27 [K02899]
  rpmB (AT984_09795): large subunit ribosomal protein L28 [K02902]
  rpmE2 (AT984_06760): large subunit ribosomal protein L31 [K02909]
  rpmF (AT984_02280): large subunit ribosomal protein L32 [K02911]
  rpmG (AT984_09800): large subunit ribosomal protein L33 [K02913]
  rplL (AT984_21795): large subunit ribosomal protein L7/L12 [K02935]
  rpsA (AT984_05630): small subunit ribosomal protein S1 [K02945]
  rpsJ (AT984_21850): small subunit ribosomal protein S10 [K02946]
  rpsP (AT984_10190): small subunit ribosomal protein S16 [K02959]
  AT984_07505: 30S ribosomal protein S21 [K02970]
  AT984_12390: 30S ribosomal protein S6 [K02990]
